L-arginine biosynthesis in Flavobacterium phragmitis

Class: Amino-acid biosynthesis. Proteins placed by automatic annotation (unreviewed entries).

Sub-pathway: N(2)-acetyl-L-ornithine from L-glutamate
Step 2 of 4: acetylglutamate kinase (EC 2.7.2.8). Genes: argB (SAMN05216297_11279, A0A1I1VIV8)
  N-acetyl-L-glutamate + ATP = N-acetyl-L-glutamyl 5-phosphate + ADP [RHEA:14629]
Step 3 of 4: N-acetyl-gamma-glutamyl-phosphate reductase (EC 1.2.1.38). Genes: argC (SAMN05216297_11284, A0A1I1VC33)
  N-acetyl-L-glutamate 5-semialdehyde + phosphate + NADP(+) = N-acetyl-L-glutamyl 5-phosphate + NADPH + H(+) [RHEA:21588]

Sub-pathway: carbamoyl phosphate from bicarbonate
Step 1 of 1: carbamoyl-phosphate synthase (glutamine-hydrolyzing) (EC 6.3.5.5). Genes: carA (SAMN05216297_111179, A0A1I1UZE3)
  hydrogencarbonate + L-glutamine + 2 ATP + H2O = carbamoyl phosphate + L-glutamate + 2 ADP + phosphate + 2 H(+) [RHEA:18633]
  L-glutamine + H2O = L-glutamate + NH4(+) [RHEA:15889]

Sub-pathway: L-arginine from L-ornithine and carbamoyl phosphate
Step 3 of 3: argininosuccinate lyase (EC 4.3.2.1). Genes: argH (SAMN05216297_11277, A0A1I1VH04)
  2-(N(omega)-L-arginino)succinate = fumarate + L-arginine [RHEA:24020]

Not placed at a step:
Member: N-succinylornithine carbamoyltransferase (EC 2.1.3.11). Genes: argF' (SAMN05216297_11280, A0A1I1VH53)
  N(2)-succinyl-L-ornithine + carbamoyl phosphate = N(2)-succinyl-L-citrulline + phosphate + H(+) [RHEA:25884]
Other members. Genes: SAMN05216297_11285 (A0A1I1VC57)
